Pentose phosphate pathway in Nitratireductor aquibiodomus

Class: Carbohydrate degradation. Proteins placed by automatic annotation (unreviewed entries).

Sub-pathway: D-ribose 5-phosphate from D-ribulose 5-phosphate (non-oxidative stage)
Step 1 of 1: ribose-5-phosphate isomerase (EC 5.3.1.6). Genes: rpiA (SAMN05216452_0592, A0A1H4IVN6)
  aldehydo-D-ribose 5-phosphate = D-ribulose 5-phosphate [RHEA:14657]

Sub-pathway: D-glyceraldehyde 3-phosphate and beta-D-fructose 6-phosphate from D-ribose 5-phosphate and D-xylulose 5-phosphate (non-oxidative stage)
Step 2 of 3: transaldolase (EC 2.2.1.2). Genes: tal (SAMN05216452_2063, A0A1H4K9D7)
  D-sedoheptulose 7-phosphate + D-glyceraldehyde 3-phosphate = D-erythrose 4-phosphate + beta-D-fructose 6-phosphate [RHEA:17053]

Sub-pathway: D-ribulose 5-phosphate from D-glucose 6-phosphate (oxidative stage)
Step 1 of 3: glucose-6-phosphate dehydrogenase (NADP(+)) (EC 1.1.1.49); glucose-6-phosphate dehydrogenase [NAD(P)(+)] (EC 1.1.1.363). Genes: zwf (SAMN05216452_3139, A0A1H4M508)
  D-glucose 6-phosphate + NADP(+) = 6-phospho-D-glucono-1,5-lactone + NADPH + H(+) [RHEA:15841]
Step 2 of 3: 6-phosphogluconolactonase (EC 3.1.1.31). Genes: pgl (SAMN05216452_3138, A0A1H4M5Y7)
  6-phospho-D-glucono-1,5-lactone + H2O = 6-phospho-D-gluconate + H(+) [RHEA:12556]
Step 3 of 3: phosphogluconate dehydrogenase (NADP(+)-dependent, decarboxylating) (EC 1.1.1.44). Genes: SAMN05216452_3865 (A0A1H4PZB4)
  6-phospho-D-gluconate + NADP(+) = D-ribulose 5-phosphate + CO2 + NADPH [RHEA:10116]
